EMBL GEMs Sphingomonas melonis TY: Methylglyoxal Metabolism
Organism: Sphingomonas melonis TY
4 reactions and 7 genes.
The model file names no subsystems; reactions are grouped by the subsystem or pathway that their identifiers have in BiGG, VMH, KEGG or MetaCyc, so a group may be only a fragment of its pathway.

reaction | equation | compartment | EC | gene rule | PMID
MGSA: Methylglyoxal synthase | Dihydroxyacetone phosphate -> Methylglyoxal + Phosphate | cytosol | 4.2.3.3 | WP_017978942.1 (can also be spontaneous) | -
ALR2: Aldose reductase (methylglyoxal) | H+ + Methylglyoxal + Nicotinamide adenine dinucleotide phosphate - reduced -> Acetol + Nicotinamide adenine dinucleotide phosphate | cytosol | 1.1.1.- | WP_017978015.1 or WP_017979003.1 or WP_017980261.1 or WP_082745948.1 | -
LGTHL: Lactoylglutathione lyase | Reduced glutathione + Methylglyoxal -> (R)-S-Lactoylglutathione | cytosol | 4.4.1.5 | WP_017979654.1 | -
GLYOX: Hydroxyacylglutathione hydrolase | H2O + (R)-S-Lactoylglutathione -> Reduced glutathione + H+ + D-Lactate | cytosol | 3.1.2.6 | WP_017977277.1 | -